Gut microbiome atlas model msp_0406: Primary bile acid biosynthesis
Organism: unclassified Veillonellaceae (metagenomic species pangenome msp_0406)
12 reactions.
The model file names no subsystems; reactions are grouped by the subsystem or pathway that their identifiers have in BiGG, VMH, KEGG or MetaCyc, so a group may be only a fragment of its pathway.

reaction | equation | compartment | EC | gene rule | PMID
rxn02015: Taurocholate amidohydrolase | H2O + Taurocholate <-> Taurine + Cholate | cytosol | 3.5.1.24 | - | -
rxn02796: chenodeoxycholoyltaurine amidohydrolase | H2O + Taurochenodeoxycholate <-> Taurine + Chenodiol | cytosol | 3.5.1.24, 3.5.1.74 | - | -
rxn02795: Glycochenodeoxycholate amidohydrolase | H2O + Glycochenodeoxycholate <-> Glycine + Chenodiol | cytosol | 3.5.1.24 | - | -
rxn04068: Glycocholate amidohydrolase | H2O + Glycocholate <-> Glycine + Cholate | cytosol | 3.5.1.24 | - | -
rxn03286 | H2O + 3alpha,7alpha-Dihydroxy-5beta-cholest-24-enoyl-CoA <-> 3alpha,7alpha,24-Trihydroxy-5beta-cholestanoyl-CoA | cytosol | 4.2.1.- | - | -
rxn03287 | NADH + H+ + 3alpha,7alpha-Dihydroxy-5beta-24-oxocholestanoyl-CoA -> NAD + 3alpha,7alpha,24-Trihydroxy-5beta-cholestanoyl-CoA | cytosol | 1.1.1.- | - | -
rxn03289 | NADH + H+ + 3alpha,7alpha,12alpha-Trihydroxy-5beta-24-oxocholestanoyl-CoA -> NAD + 3alpha,7alpha,12alpha,24-Tetrahydroxy-5beta-cholestanoyl-CoA | cytosol | 1.1.1.- | - | -
rxn03290: (24R,25R)-3alpha,7alpha,12alpha,24-tetrahydroxy-5beta-cholestanoyl- | 3alpha,7alpha,12alpha,24-Tetrahydroxy-5beta-cholestanoyl-CoA <-> H2O + 3alpha,7alpha,12alpha-Trihydroxy-5beta-cholest-24-enoyl-CoA | cytosol | 4.2.1.107, 4.2.1.- | - | -
rxn03292: 3alpha,7alpha-Dihydroxy-5beta-cholestane:NAD+ oxidoreductase | NADH + H+ + 7alpha-Hydroxy-5beta-cholestan-3-one -> NAD + 5beta-Cholestane-3alpha,7alpha-diol | cytosol | 1.1.1.50, 1.1.1.53 | - | -
rxn03293: 3alpha,7alpha-Dihydroxy-5beta-cholestane:NADP+ oxidoreductase | NADPH + H+ + 7alpha-Hydroxy-5beta-cholestan-3-one -> NADP + 5beta-Cholestane-3alpha,7alpha-diol | cytosol | 1.1.1.50, 1.1.1.53 | - | -
rxn03295: 3alpha,7alpha,12alpha-Trihydroxy-5beta-cholestane:NAD+ | NADH + H+ + 7alpha,12alpha-Dihydroxy-5beta-cholestan-3-one -> NAD + 3alpha,7alpha,12alpha-Trihydroxycoprostane | cytosol | 1.1.1.50, 1.1.1.53 | - | -
rxn03296: 3alpha,7alpha,12alpha-Trihydroxy-5beta-cholestane:NADP+ | NADPH + H+ + 7alpha,12alpha-Dihydroxy-5beta-cholestan-3-one -> NADP + 3alpha,7alpha,12alpha-Trihydroxycoprostane | cytosol | 1.1.1.50, 1.1.1.53 | - | -